D-alanine biosynthesis in Vallitalea guaymasensis

Class: Amino-acid biosynthesis. Proteins placed by automatic annotation (unreviewed entries).

Sub-pathway: D-alanine from L-alanine
Step 1 of 1: alanine racemase (EC 5.1.1.1). Genes: alr (HYG85_00400, A0A8J8SAN6), vanT (HYG85_23270, A0A8J8SE94)
  L-alanine = D-alanine [RHEA:20249]
